Pathway: Inositol phosphate metabolism - Streptomyces aurantiacus
KEGG pathway sgm00562
Organism: Streptomyces aurantiacus (Prokaryotes > Bacteria > Actinomycetota > Streptomyces)
The steps and any description are KEGG's general ones. This genome's genes are matched to them by orthology.
Class: Metabolism > Carbohydrate metabolism

## Reactions
  1D-myo-Inositol 3-phosphate => myo-Inositol. 1D-myo-Inositol 3-phosphate + H2O <=> myo-Inositol + Orthophosphate (R01187, EC 3.1.3.25). Catalysed by myo-inositol-1(or 4)-monophosphatase: suhB (GCM10017557_08210), suhB (GCM10017557_20290).
  1-Phosphatidyl-D-myo-inositol => Inositol 1-phosphate. 1-Phosphatidyl-D-myo-inositol + H2O <=> Inositol 1-phosphate + 1,2-Diacyl-sn-glycerol (R03332, EC 3.1.4.3). Catalysed by phospholipase C: plcC (GCM10017557_12150).
  Inositol 1-phosphate => myo-Inositol. Inositol 1-phosphate + H2O <=> myo-Inositol + Orthophosphate (R01185, EC 3.1.3.25). Catalysed by myo-inositol-1(or 4)-monophosphatase: suhB.
  myo-Inositol <=> 2,4,6/3,5-Pentahydroxycyclohexanone. myo-Inositol + NAD+ <=> 2,4,6/3,5-Pentahydroxycyclohexanone + NADH + H+ (R01183, EC 1.1.1.18). Catalysed by myo-inositol 2-dehydrogenase / D-chiro-inositol 1-dehydrogenase: GCM10017557_14870, GCM10017557_70550, GCM10017557_70580, iolG (GCM10017557_71700), GCM10017557_71720.
  2,4,6/3,5-Pentahydroxycyclohexanone <=> 3D-3,5/4-Trihydroxycyclohexane-1,2-dione. 2,4,6/3,5-Pentahydroxycyclohexanone <=> 3D-3,5/4-Trihydroxycyclohexane-1,2-dione + H2O (R02782, EC 4.2.1.44). Catalysed by inosose dehydratase: GCM10017557_53800, GCM10017557_71640.
  3D-3,5/4-Trihydroxycyclohexane-1,2-dione => 5-Deoxy-D-glucuronate. 3D-3,5/4-Trihydroxycyclohexane-1,2-dione + H2O <=> 5-Deoxy-D-glucuronate (R08603, EC 3.7.1.22). Catalysed by 3D-(3,5/4)-trihydroxycyclohexane-1,2-dione acylhydrolase (decyclizing): GCM10017557_53810, GCM10017557_70650, GCM10017557_71600.
  5-Deoxy-D-glucuronate <=> 2-Deoxy-5-keto-D-gluconic acid (R08503, EC 5.3.1.30). Catalysed by 5-deoxy-glucuronate isomerase: GCM10017557_70640.
  2-Deoxy-5-keto-D-gluconic acid => 2-Deoxy-5-keto-D-gluconic acid 6-phosphate. 2-Deoxy-5-keto-D-gluconic acid + ATP <=> 2-Deoxy-5-keto-D-gluconic acid 6-phosphate + ADP (R05661, EC 2.7.1.92). Catalysed by 5-dehydro-2-deoxygluconokinase: GCM10017557_70620.
  3-Oxopropanoate => Acetyl-CoA. 3-Oxopropanoate + CoA + NAD+ <=> Acetyl-CoA + CO2 + NADH + H+ (R00705, EC 1.2.1.18, 1.2.1.27). Catalysed by malonate-semialdehyde dehydrogenase (acetylating) / methylmalonate-semialdehyde dehydrogenase: GCM10017557_70660, GCM10017557_71660.
  3-Oxopropanoate => Acetyl-CoA. 3-Oxopropanoate + CoA + NADP+ <=> Acetyl-CoA + CO2 + NADPH + H+ (R00706, EC 1.2.1.18). Catalysed by malonate-semialdehyde dehydrogenase (acetylating) / methylmalonate-semialdehyde dehydrogenase: GCM10017557_70660, GCM10017557_71660.
  Glycerone phosphate => D-Glyceraldehyde 3-phosphate. D-Glyceraldehyde 3-phosphate <=> Glycerone phosphate (R01015, EC 5.3.1.1). Catalysed by triosephosphate isomerase (TIM): GCM10017557_02960, tpiA (GCM10017557_63030).
  1D-myo-Inositol 3-phosphate => 1-Phosphatidyl-1D-myo-inositol 3-phosphate. 1D-myo-Inositol 3-phosphate + CDP-diacylglycerol <=> 1-Phosphatidyl-1D-myo-inositol 3-phosphate + CMP (R13328, EC 2.7.8.-). Catalysed by phosphatidylinositol phosphate synthase: GCM10017557_67990.
  myo-Inositol 4-phosphate => myo-Inositol. myo-Inositol 4-phosphate + H2O <=> myo-Inositol + Orthophosphate (R01186, EC 3.1.3.25). Catalysed by myo-inositol-1(or 4)-monophosphatase: suhB.
  D-Glucose 6-phosphate <=> 1D-myo-Inositol 3-phosphate (R07324, EC 5.5.1.4). Catalysed by myo-inositol-1-phosphate synthase: GCM10017557_13320, GCM10017557_41710.
  1D-chiro-Inositol <=> 1-Keto-D-chiro-inositol. 1D-chiro-Inositol + NAD+ <=> 1-Keto-D-chiro-inositol + NADH + H+ (R09951, EC 1.1.1.369). Catalysed by myo-inositol 2-dehydrogenase / D-chiro-inositol 1-dehydrogenase: GCM10017557_14870, GCM10017557_70550, GCM10017557_70580, iolG, GCM10017557_71720.

## Compounds on the reference map, across all species
Acetyl-CoA; D-Glucose 6-phosphate; Glycerone phosphate; D-Glyceraldehyde 3-phosphate; myo-Inositol; D-Glucuronate; 3-Oxopropanoate; D-Tagaturonate; 1,2-Diacyl-sn-glycerol; 2,4,6/3,5-Pentahydroxycyclohexanone; Inositol 1-phosphate; 1-Phosphatidyl-D-myo-inositol; Phytic acid; 1D-myo-Inositol 1,4-bisphosphate; 1D-myo-Inositol 1,3,4-trisphosphate; D-myo-Inositol 1,4,5-trisphosphate; 1D-myo-Inositol 1,3,4,5-tetrakisphosphate; 1-Phosphatidyl-1D-myo-inositol 4-phosphate; 1D-myo-Inositol 1,3,4,5,6-pentakisphosphate; myo-Inositol 4-phosphate; D-Bornesitol; L-Bornesitol; 1D-myo-Inositol 3-phosphate; D-myo-Inositol 1,3-bisphosphate; D-myo-Inositol 3,4-bisphosphate; 3D-3,5/4-Trihydroxycyclohexane-1,2-dione; 1D-myo-Inositol 1,3,4,6-tetrakisphosphate; 1D-myo-Inositol 3,4,5,6-tetrakisphosphate; 1-Phosphatidyl-1D-myo-inositol 3-phosphate; D-myo-Inositol 1,2,4,5,6-pentakisphosphate; Inositol 1,2,3,5,6-pentakisphosphate; 1-Phosphatidyl-D-myo-inositol 4,5-bisphosphate; Phosphatidylinositol-3,4,5-trisphosphate; scyllo-Inositol; 2-Deoxy-5-keto-D-gluconic acid; 2-Deoxy-5-keto-D-gluconic acid 6-phosphate; 1-Diphosinositol pentakisphosphate; 5-PP-InsP5; 1-Phosphatidyl-1D-myo-inositol 3,4-bisphosphate; 1D-myo-Inositol 1,4,5,6-tetrakisphosphate; 1-Phosphatidyl-1D-myo-inositol 3,5-bisphosphate; 1-Phosphatidyl-1D-myo-inositol 5-phosphate; 5-Deoxy-D-glucuronate; CDP-1L-myo-inositol; Bis(1L-myo-inositol)-3,1'-phosphate 1-phosphate; 1D-chiro-Inositol; 1-Keto-D-chiro-inositol; 1D-myo-Inositol 1,5-bis(diphosphate) 2,3,4,6-tetrakisphosphate; 3-Dehydro-scyllo-inosose; 5-Dehydro-L-gluconate

## Related pathways
  Glycolysis / Gluconeogenesis; Citrate cycle (TCA cycle); Pentose and glucuronate interconversions; Glycerophospholipid metabolism
